Organism: Chlamydomonas reinhardtii

Inferred computationally, by protein orthology, from the curated rice pathway; names of forms and residue numbers follow that pathway's proteins.

Steps, following the curated links (steps without a link are placed after those that make their inputs):

1. Glutaminase
Equation: L-Gln + H2O → L-Glu + NH3
Takes place in: cytosol
Catalyst: glutaminase, glutaminase activity (EC 3.5.1.2)
Where:
  L-Gln = L-glutamine zwitterion
  L-Glu = L-glutamate(1-)
  glutaminase = any of CHLRE_06g308500v5, CHLRE_01g004300v5
Followed by: step 2

2. glutamate 5-kinase
Equation: L-Glu + ATP → L-glutamate-5-phosphate + ADP
Takes place in: cytosol
Catalyst: CHLRE_03g146527v5, glutamate 5-kinase activity (EC 2.7.2.11)
Where:
  L-glutamate-5-phosphate = L-gamma-glutamyl phosphate
Followed by: step 3

3. glutamate-5-semialdehyde dehydrogenase
Equation: L-glutamate-5-phosphate + NADPH + H+ → L-Glu5S + Pi + NADP+
Takes place in: cytosol
Catalyst: CHLRE_03g146527v5, glutamate-5-semialdehyde dehydrogenase (NADP+) activity (EC 1.2.1.41)
Where:
  L-Glu5S = L-glutamic 5-semialdehyde zwitterion
Followed by: step 4
Leads on, in another pathway, to: ornithine aminotransferase

4. ornithine aminotransferase (L-glutamate-5-semialdehyde to L-ornithine)
Equation: L-Glu + L-Glu5S → L-Orn + 2OG
Takes place in: cytosol
Where:
  L-Orn = L-ornithinium(1+)
  2OG = 2-oxoglutarate(2-)

5. Proline dehydrogenase
Equation: FAD + L-Pro → FADH2 + 1PYR-5COOH
Takes place in: mitochondrial matrix
Catalyst: CHLRE_01g036850v5, proline dehydrogenase activity (EC 1.5.5.2)
Where:
  L-Pro = L-proline zwitterion
  1PYR-5COOH = (S)-1-pyrroline-5-carboxylate
Leads on, in another pathway, to: 1-pyrroline-5-carboxylate dehydrogenase

Participating genes (4): CHLRE_01g004300v5, CHLRE_01g036850v5, CHLRE_03g146527v5, CHLRE_06g308500v5

Pathway: Citrulline biosynthesis
Plant Reactome R-CRE-1119495; GO: L-citrulline biosynthetic process (GO:0019240)

Parent pathway: Amino acid biosynthesis